Organism: Paracidovorax valerianellae. Proteins placed by automatic annotation (unreviewed entries).

Member: glycine hydroxymethyltransferase (EC 2.1.2.1). Genes: glyA (SAMN05192589_101433, A0A1G6JLJ9)
  (6R)-5,10-methylene-5,6,7,8-tetrahydrofolate + glycine + H2O = (6S)-5,6,7,8-tetrahydrofolate + L-serine [RHEA:15481]
Member: methylenetetrahydrofolate reductase (NADH) (EC 1.5.1.54); methylenetetrahydrofolate reductase [NAD(P)H] (EC 1.5.1.20). Genes: SAMN05192589_11440 (A0A1G7BDY5)
  (6S)-5-methyl-5,6,7,8-tetrahydrofolate + NAD(+) = (6R)-5,10-methylene-5,6,7,8-tetrahydrofolate + NADH + H(+) [RHEA:19821]
Member: methenyltetrahydrofolate cyclohydrolase (EC 3.5.4.9); methylenetetrahydrofolate dehydrogenase (NADP(+)) (EC 1.5.1.5). Genes: folD (SAMN05192589_10187, A0A1G6I6X2)
  (6R)-5,10-methenyltetrahydrofolate + H2O = (6R)-10-formyltetrahydrofolate + H(+) [RHEA:23700]
  (6R)-5,10-methylene-5,6,7,8-tetrahydrofolate + NADP(+) = (6R)-5,10-methenyltetrahydrofolate + NADPH [RHEA:22812]

Pathway: tetrahydrofolate interconversion (one-carbon metabolism) in Paracidovorax valerianellae.
